Bacterial chemotaxis - Ktedonobacteria bacterium brp13
KEGG pathway kbb02030
Organism: Ktedonobacteria bacterium brp13 (Prokaryotes > Bacteria > Chloroflexota > unclassified Ktedonobacteria)
Derived from the reference map by orthology, which does not show that the pathway is active here.
Class: Cellular Processes > Cell motility

[Interactions and regulation (reference wiring, genes placed by orthology)]
- D-Ribose activates rbsB_1 group (rbsB_1, rbsB_2, ccbrp13_15490 [rbsB], ccbrp13_31470 [rbsB]).

[Genes]
- ccbrp13_15490: sugar ABC transporter substrate-binding protein [K10439]
- rbsB_1 (ccbrp13_17600): ribose import binding protein RbsB [K10439]
- rbsB_2 (ccbrp13_30090): ABC transporter substrate-binding protein [K10439]
- ccbrp13_31470: ABC transporter substrate-binding protein [K10439]
- ccbrp13_44260: chemotaxis protein CheW [K03408]
- ccbrp13_59320: chemotaxis protein CheW [K03408]
- ccbrp13_19490: hypothetical protein [K03413]
- cheY-1 (ccbrp13_27750): response regulator [K03413]
